Organism: Magnetospirillum magneticum AMB-1, genome GCF_000009985.1 (Alphaproteobacteria); 4 of 6 orthologous groups of one pathway present.

- PpsA, Phosphoenolpyruvate synthase/pyruvate phosphate dikinase (COG0574; EC 2.7.9.1;EC 2.7.9.2): AMB_RS13330 (WP_011385029.1, 894 aa)
  pyruvate + phosphate + ATP = phosphoenolpyruvate + AMP + diphosphate + H(+); pyruvate + ATP + H2O = phosphoenolpyruvate + AMP + phosphate + 2 H(+)
- PckG, Phosphoenolpyruvate carboxykinase, GTP-dependent (COG1274; EC 4.1.1.32): AMB_RS04015 (WP_011383228.1, 617 aa)
  oxaloacetate + GTP = phosphoenolpyruvate + GDP + CO2
- Fbp, Fructose-1,6-bisphosphatase (COG0158; EC 3.1.3.11): AMB_RS13390 (WP_011385041.1, 338 aa)
  beta-D-fructose 1,6-bisphosphate + H2O = beta-D-fructose 6-phosphate + phosphate
- SuhB, Archaeal fructose-1,6-bisphosphatase (COG0483; EC 3.1.3.11): AMB_RS06545 (WP_011383697.1, 265 aa), AMB_RS11985 (WP_011384770.1, 252 aa), AMB_RS21100 (WP_011386518.1, 258 aa)
  beta-D-fructose 1,6-bisphosphate + H2O = beta-D-fructose 6-phosphate + phosphate
Not found in this genome: PckA (COG1866), FbpC (COG3855)

Pathway or system: Gluconeogenesis.
